EMBL GEMs Moraxella atlantae NBRC 14588, a genome-scale metabolic model of Moraxella atlantae NBRC 14588: subsystems with one or two reactions
The model file names no subsystems; reactions are grouped by the subsystem or pathway that their identifiers have in BiGG, VMH, KEGG or MetaCyc, so a group may be only a fragment of its pathway.

Aminosugars metabolism
- N-Acetyl-D-glucosamine 6-phosphate <=> N-Acetyl-D-glucosamine 1-phosphate in the cytosol. Phosphoacetylglucosamine mutase (EC 5.4.2.3), no gene assigned.

Vitamins and Cofactor Biosynthesis
- CoA + H2O => 2 H+ + Pantetheine 4'-phosphate + Adenosine 3',5'-bisphosphate in the cytosol. Acyl Carrier Protein Synthase (EC 3.6.1.-), encoded by WP_079352043.1.
- D-4'-Phosphopantothenate + CTP + L-Cysteine => N-((R)-4-Phosphopantothenoyl)-L-cysteine + CDP + H+ + Phosphate in the cytosol. Phosphopantothenate-cysteine ligase (EC 6.3.2.5), encoded by WP_067058280.1.

IMP Biosynthesis
- 5-amino-1-(5-phospho-D-ribosyl)imidazole + CO2 <=> 5-amino-1-(5-phospho-D-ribosyl)imidazole-4-carboxylate + H+ in the cytosol. Phosphoribosylaminoimidazole carboxylase (EC 4.1.1.21), encoded by WP_067058167.1 and WP_079351957.1.

TCA cycle
- NAD+ + Dihydrolipoamide => H+ + NADH + Lipoamide in the cytosol. Pyruvate dehydrogenase (dihydrolipoamide dehydrogenase) reversible (EC 1.8.1.4), encoded by WP_067056780.1 or WP_079351982.1.
- 2-Oxoglutarate + H+ + Lipoamide <=> CO2 + S Succinyldihydrolipoamide in the cytosol. Oxoglutarate dehydrogenase (lipoamide) (EC 1.2.4.2), encoded by WP_067056787.1.

Aromatic Compound degradation
- CoA + 4 H+ + O-Succinylbenzoyl-CoA <=> Succinyl-CoA + Benzoyl-CoA in the cytosol. Benzoylsuccinyl-CoA thiolase, no gene assigned.
- 4 H+ + Succinyl-CoA + Benzoate <=> Succinate + Benzoyl-CoA in the cytosol. Succinyl:benzoate CoA transferase, no gene assigned.

Purine metabolism
- ATP + Deoxyadenosine => ADP + DAMP + H+ in the cytosol. Deoxyadenosine kinase (EC 2.7.1.76), no gene assigned.
- ATP + Deoxyguanosine => ADP + DGMP + H+ in the cytosol. Deoxyguanosine kinase (EC 2.7.1.113, 2.7.1.145, 2.7.1.74), no gene assigned.

Pyrimidine metabolism
- CTP + H+ + H2O => Ammonium + UTP in the cytosol. DCTP deaminase (EC 3.5.4.13), encoded by WP_067057931.1.
- H+ + IDP + Phosphoenolpyruvate => ITP + Pyruvate in the cytosol. Pyruvate kinase(5) (EC 2.7.1.40), no gene assigned.

Riboflavin metabolism
- GTP + 3 H2O => Formate + 2 H+ + Diphosphate + 2 5 Diamino 6 hydroxy 4 5 phosphoribosylamino pyrimidine in the cytosol. GTP cyclohydrolase II, encoded by WP_067058113.1 or WP_067058586.1.
- H+ + H2O + 2 5 Diamino 6 hydroxy 4 5 phosphoribosylamino pyrimidine => 5-Amino-6-(5'-phosphoribosylamino)uracil + Ammonium in the cytosol. Diaminohydroxyphosphoribosylaminopyrimidine deaminase, encoded by WP_067056942.1.

Galactose metabolism
- H2O + Tryptophanyl-beta-D-glucuronide => D-Glucuronate + H+ + L-Tryptophan in the cytosol. Beta-glucuronidase (tryptophanyl), no gene assigned.
- L-Tryptophan + UDP-D-glucuronate <=> UDP + Tryptophanyl-beta-D-glucuronide in the cytosol. Glucuronosyltransferase (tryptophanyl), no gene assigned.

Nitrogen metabolism
- CO2 + 5,10-Methylenetetrahydrofolate + NADH + Ammonium => Glycine + NAD+ + 5,6,7,8-Tetrahydrofolate in the cytosol. GLYCL 2 (EC 2.1.2.10), encoded by WP_067055678.1.

Glutathione metabolism
- 2 Reduced glutathione + Hydrogen peroxide => Oxidized glutathione + 2 H2O in the cytosol. Glutathione peridoxase (EC 1.11.1.9), encoded by WP_067058955.1.

Butanoate metabolism
- CO2 + H2O <=> H+ + Bicarbonate in the cytosol. HCO3 equilibration reaction (EC 4.2.1.1), encoded by WP_067058512.1 (can also be spontaneous).

Tyrosine metabolism
- 2-Hydroxyhepta-2-4-dienedioate <=> 2-Oxohept-3-ene-1,7-dioate in the cytosol. 2-hydroxyhepta-2,4-diene-1,7-dioate isomerase, encoded by WP_067058427.1.

Fructose and mannose metabolism
- GTP + H+ + D-Mannose 1-phosphate => GDP-D-mannose + Diphosphate in the cytosol. Mannose 1 phosphate guanylyltransferase (EC 2.7.7.13), encoded by WP_067056525.1.

Carbohydrates and related molecules
- 2-Methylcitrate <=> Methylisocitrate in the cytosol. Methyl cis aconitase, no gene assigned.

Nucleotide Metabolism
- H+ + H2O + 5-Methylcytosine <=> Ammonium + Thymine in the cytosol. 5-Methylcytosine aminohydrolase (EC 3.5.4.1), encoded by WP_079351978.1.

Polyprenyl Metabolism
- 2-C-methyl-D-erythritol 2,4-cyclodiphosphate + H+ => 1-hydroxy-2-methyl-2-(E)-butenyl 4-diphosphate + H2O in the cytosol. 2C-methyl-D-erythritol 2,4 cyclodiphosphate dehydratase, encoded by WP_067055033.1.

Oxidoreduction of electron transfer metabolites
- 4.5 H+ [cytosol] + NADH [cytosol] + Ubiquinone-8 [cytosol] => NAD+ [cytosol] + Ubiquinol-8 [cytosol] + 3.5 H+ [extracellular space]. NADH dehydrogenase (ubiquinone-8 & 3.5 protons) (EC 1.6.5.3), encoded by WP_067057778.1 and WP_067057780.1 and WP_067057783.1 and WP_067057786.1 and WP_067057790.1 and WP_067057795.1 and WP_067057798.1 and WP_067057802.1 and WP_067057949.1 and WP_079352172.1 and WP_079352173.1 and WP_079352174.1 and WP_079352176.1.
- H+ + NADPH + Succinyl-CoA <=> CoA + NADP+ + Succinic semialdehyde in the cytosol. Succinyl-coA reductase (NADPH) (EC 1.2.1.76), encoded by WP_067055152.1.

Other
- H+ + Ammonia <=> Ammonium in the cytosol. Ammomnium proton dissociation, spontaneous (no gene).

Biomass and maintenance functions
- ATP + H2O => ADP + H+ + Phosphate in the cytosol. Nucleoside-triphosphatase (ATP) (EC 3.6.4.9), encoded by WP_067055059.1 or WP_067057387.1 or WP_067059418.1.
- ATP + H2O => ADP + H+ + Phosphate in the cytosol. ATP maintenance requirement (EC 3.6.1.15, 3.6.1.3, 3.6.1.5), spontaneous (no gene).

Nitrite metabolism
- Nitrate + Reduced thioredoxin => H2O + Nitrite + Oxidized thioredoxin in the cytosol. NTRARz, encoded by WP_067055592.1.

Gluconeogenesis
- H+ + Pyruvate + Lipoamide => CO2 + S-Acetyldihydrolipoamide in the cytosol. Pyruvate dehydrogenase (lipoamide) (EC 1.2.4.1), encoded by WP_067054760.1.
- CoA + S-Acetyldihydrolipoamide <=> Acetyl-CoA + Dihydrolipoamide in the cytosol. Pyruvate dehydrogenase (dihydrolipoamide) reversible (EC 2.3.1.12), encoded by WP_082781978.1.

Fatty Acid Metabolism
- H2O + Phosphatidyl 1D myo inositol => 1,2-Diacyl-sn-glycerol (dihexadecanoyl, n-C16:0) + H+ + 1D-myo-Inositol 1-phosphate in the cytosol. PLCD, encoded by WP_067055342.1.

Respiration
- ATP + Diphosphate => ADP + Inorganic triphosphate in the cytosol. Polyphosphate kinase, encoded by WP_067057604.1 or WP_079352186.1.
- ATP + Phosphate => ADP + Diphosphate in the cytosol. Polyphosphate kinase, encoded by WP_079352186.1.

Vitamin B6 metabolism
- O2 + Pyridoxine => Hydrogen peroxide + Pyridoxal in the cytosol. Pyridoxine oxidase (EC 1.4.3.5), encoded by WP_067055968.1.

Nucleotides
- ATP + H+ + Sulfate => Adenosine 5'-phosphosulfate + Diphosphate in the cytosol. Sulfate adenylyltransferase (EC 2.7.7.4), encoded by WP_079352181.1.

Glycine, serine and threonine metabolism
- L-Serine => H+ + Pyruvate + Ammonia in the cytosol. SER AL (EC 4.3.1.19), encoded by WP_067057843.1.

Sulfur metabolism
- 5 H+ + 3 NADPH + Sulfite => 3 H2O + Hydrogen sulfide + 3 NADP+ in the cytosol. Sulfite reductase (NADPH2) (EC 1.8.1.2), encoded by WP_067055339.1 and WP_079352153.1.

Nucleotide interconversion
- DUMP + Reduced FMN + 5,10-Methylenetetrahydrofolate => DTMP + FMN + 5,6,7,8-Tetrahydrofolate in the cytosol. TMDSf (EC 2.1.1.45), no gene assigned.

Tryptophan metabolism
- 2-Oxoglutarate + L-Tryptophan <=> L-Glutamate + Indolepyruvate in the cytosol. Tryptophan transaminase (EC 2.6.1.27), encoded by WP_067054921.1 or WP_067055177.1.